FoxO signaling pathway - Onychostoma macrolepis
KEGG pathway omc04068
Organism: Onychostoma macrolepis (Eukaryotes > Animals > Fishes > Cypriniformes)
The steps and any description are KEGG's general ones. This genome's genes are matched to them by orthology.
Class: Environmental Information Processing > Signal transduction

Interactions and regulation (reference wiring, genes placed by orthology):
* tgfb1a group (tgfb1a, tgfb1b, tgfb2, tgfb5, tgfb3) activates tgfbr1a group (tgfbr1a, tgfbr1b, tgfbr2b, tgfbr2l).
* tgfbr1a group activates smad3b/smad3a.
* ADP activates stk11.
* stk11 activates prkaa2 group (prkaa2, prkaa1, prkab2, prkab1a, prkag2b, prkag2a, prkag1, prkag3b) and foxo1b group (foxo1b, foxo1a, foxo3a, foxo3b, foxo4, foxo6a) by phosphorylation.
* prkaa2 group activates foxo1b group by phosphorylation.
* AMP activates stk11.
* smad10b group (smad10b, smad10a, smad4b, smad4a) activates smad3b/smad3a.
* mapk9 group (mapk9, mapk10, mapk8b, mapk8a) activates foxo1b group by phosphorylation.
* nlk1/nlk2 inhibits foxo1b group by phosphorylation.
* igf1 activates igf1ra/igf1rb.
* igf1ra/igf1rb activates irs1 group (irs1, irs4a, irs2a, irs4b, irs2b).
* irs1 group activates pik3cd group (pik3cd, pik3ca, pik3cb, pik3r1, pik3r3b, pik3r2, zgc:158659).
* pik3cd group activates Phosphatidylinositol-3,4,5-trisphosphate.
* Phosphatidylinositol-3,4,5-trisphosphate activates pdpk1b/pdpk1a.
* pdpk1b/pdpk1a activates chuk/ikbkb, akt1 group (akt1, akt2, akt2l, akt3b, akt3a, 131527534 [AKT]) and sgk2b group (sgk2b, sgk1, sgk2a, sgk3, si:ch211-195b13.1) by phosphorylation.
* sgk2b group inhibits foxo1b group by phosphorylation.
* akt1 group activates chuk/ikbkb by phosphorylation.
* akt1 group inhibits foxo1b group by phosphorylation.
* chuk/ikbkb inhibits foxo1b group by phosphorylation.
* chuk/ikbkb inhibits ptena/ptenb.
* ptena/ptenb inhibits Phosphatidylinositol-3,4,5-trisphosphate by dephosphorylation.
* ins/insb/131537713 [INS] activates insrb/insra.
* insrb/insra activates irs1 group.
* setd7 inhibits foxo1b group by methylation.
* L-Glutamate activates grm1b/grm1a.
* grm1b/grm1a binds homer2 group (homer2, homer1, homer1b, homer3b, 131531805 [HOMER]) and agap2.
* homer2 group indirectly activates pik3cd group.
* agap2 indirectly activates pik3cd group.
* il6 indirectly activates stat3.
* stat3 activates foxo1b group.
* il10 indirectly activates stat3.
* csnk1e activates foxo1b group by phosphorylation.
* mapk12a group (mapk12a, mapk12b, mapk11, mapk13, mapk14a, mapk14b, zgc:171775) activates foxo1b group by phosphorylation.
* cdk2 inhibits foxo1b group by phosphorylation.
* prmt1 activates foxo1b group by methylation.
* usp7 inhibits foxo1b group.
* foxo1b group induces expression of ccnb1 group (ccnb1, ccnb2, ccnb3, 131524382 [CCNB1]), ccnd1/ccnd2a/ccnd2b, ccng2, cdkn2d, cdkn1a/cdkn1d, cdkn1bb/cdkn1ba, rbl2, plk1 group (plk1, plk2b, plk2a, plk3, plk4), gadd45aa group (gadd45aa, gadd45bb, gadd45gb.1, gadd45ab, gadd45ga, gadd45ba), faslg, bcl2l11, tnfsf10, bcl6ab/bcl6aa, bnip4/bnip3/zgc:73226, atg12, gabarapl2 group (gabarapl2, gabarapa, gabarapb, zgc:92606), cat, sod2, atm, pck2/pck1, g6pc1b group (g6pc1b, g6pc3, g6pc1a.1, g6pc1a.2), il7r, klf2a/klf2b, s1pr1/s1pr4, rag1/rag2, fbxo32/fbxo25 and si:ch73-6k14.2.
* egf activates egfra/131533491 [EGFR].
* egfra/131533491 [EGFR] activates grb2b/grb2a.
* grb2b/grb2a activates sos1/sos2.
* sos1/sos2 activates hrasa group (hrasa, hrasb, kras, nras, zgc:55558).
* hrasa group activates braf group (braf, raf1a, raf1b, araf).
* braf group activates map2k1/map2k2a/map2k2b by phosphorylation.
* map2k1/map2k2a/map2k2b activates mapk3/mapk1 by phosphorylation.
* mapk3/mapk1 inhibits foxo1b group by phosphorylation.

Genes:
* zgc:158659 (131532182): phosphatidylinositol 4,5-bisphosphate 3-kinase catalytic subunit alpha isoform [K00922; EC 2.7.1.153]
* pik3cd (131532482): phosphatidylinositol 4,5-bisphosphate 3-kinase catalytic subunit delta isoform [K00922; EC 2.7.1.153]
* pik3ca (131549562): phosphatidylinositol 4,5-bisphosphate 3-kinase catalytic subunit alpha isoform [K00922; EC 2.7.1.153]
* pik3cb (131554420): phosphatidylinositol 4,5-bisphosphate 3-kinase catalytic subunit beta isoform isoform X1 [K00922; EC 2.7.1.153]
* g6pc1b (131537055): glucose-6-phosphatase b [K01084; EC 3.1.3.9]
* g6pc3 (131550629): glucose-6-phosphatase 3 [K01084; EC 3.1.3.9]
* g6pc1a.1 (131550656): glucose-6-phosphatase a, catalytic subunit, tandem duplicate 1 [K01084; EC 3.1.3.9]
* g6pc1a.2 (131550658): glucose-6-phosphatase catalytic subunit 1 [K01084; EC 3.1.3.9]
* ptena (131523186): phosphatase and tensin homolog A isoform X1 [K01110; EC 3.1.3.16, 3.1.3.48, 3.1.3.67]
* ptenb (131550661): phosphatidylinositol 3,4,5-trisphosphate 3-phosphatase and dual-specificity protein phosphatase PTEN isoform X1 [K01110; EC 3.1.3.16, 3.1.3.48, 3.1.3.67]
* pck2 (131533420): phosphoenolpyruvate carboxykinase [GTP], mitochondrial [K01596; EC 4.1.1.32]
* pck1 (131542585): phosphoenolpyruvate carboxykinase, cytosolic [GTP] [K01596; EC 4.1.1.32]
* cdk2 (131549328): cyclin-dependent kinase 2 isoform X1 [K02206; EC 2.7.11.22]
* pik3r1 (131540458): phosphatidylinositol 3-kinase regulatory subunit alpha isoform X1 [K02649]
* pik3r3b (131541975): phosphoinositide-3-kinase, regulatory subunit 3b (gamma) isoform X1 [K02649]
* pik3r2 (131552189): phosphatidylinositol 3-kinase regulatory subunit beta [K02649]
* hrasa (131534047): HRas proto-oncogene, GTPase a [K02833]
* hrasb (131543828): HRas proto-oncogene, GTPase b [K02833]
* sos1 (131548892): son of sevenless homolog 1 [K03099]
* sos2 (131552620): son of sevenless homolog 2 [K03099]
* cat (131534071): catalase [K03781; EC 1.11.1.6]
* skp2 (131528753): S-phase kinase-associated protein 2 [K03875]
* s1pr1 (131531201): sphingosine 1-phosphate receptor 1 [K04288]
* s1pr4 (131530511): sphingosine 1-phosphate receptor 4 [K04293]
* egf (131552902): pro-epidermal growth factor isoform X1 [K04357]
* egfra (131523087): epidermal growth factor receptor isoform X1 [K04361; EC 2.7.10.1]
* 131533491: epidermal growth factor receptor-like [K04361; EC 2.7.10.1]
* grb2b (131537364): growth factor receptor-bound protein 2b [K04364]
* grb2a (131542705): growth factor receptor-bound protein 2a [K04364]
* braf (131539604): LOW QUALITY PROTEIN: serine/threonine-protein kinase B-raf [K04365; EC 2.7.11.1]
* raf1a (131531944): raf-1 proto-oncogene, serine/threonine kinase a isoform X1 [K04366; EC 2.7.11.1]
* raf1b (131549244): RAF proto-oncogene serine/threonine-protein kinase isoform X1 [K04366; EC 2.7.11.1]
* map2k1 (131524475): dual specificity mitogen-activated protein kinase kinase 1 [K04368; EC 2.7.12.2]
* map2k2a (131530277): dual specificity mitogen-activated protein kinase kinase 2a [K04369; EC 2.7.12.2]
* map2k2b (131552281): dual specificity mitogen-activated protein kinase kinase 2b [K04369; EC 2.7.12.2]
* mapk3 (131536056): mitogen-activated protein kinase 3 [K04371; EC 2.7.11.24]
* mapk1 (131540661): mitogen-activated protein kinase 1 [K04371; EC 2.7.11.24]
* tgfbr2b (131521750): LOW QUALITY PROTEIN: TGF-beta receptor type-2 [K04388; EC 2.7.11.30]
* tgfbr2l (131546765): TGF-beta receptor type-2 [K04388; EC 2.7.11.30]
* faslg (131527369): tumor necrosis factor ligand superfamily member 6 [K04389]
* gadd45aa (131524512): growth arrest and DNA-damage-inducible, alpha, a [K04402]
* gadd45bb (131524878): growth arrest and DNA-damage-inducible, beta b [K04402]
* gadd45gb.1 (131528161): growth arrest and DNA-damage-inducible, gamma b, tandem duplicate 1 [K04402]
* gadd45ab (131542074): growth arrest and DNA-damage-inducible, alpha, b [K04402]
* gadd45ga (131545764): growth arrest and DNA-damage-inducible, gamma a [K04402]
* gadd45ba (131549350): growth arrest and DNA-damage-inducible, beta a [K04402]
* mapk9 (131528511): mitogen-activated protein kinase 9 isoform X1 [K04440; EC 2.7.11.24]
* mapk10 (131528658): mitogen-activated protein kinase 10 isoform X1 [K04440; EC 2.7.11.24]
* mapk8b (131550853): mitogen-activated protein kinase 8 isoform X1 [K04440; EC 2.7.11.24]
* mapk8a (131552218): mitogen-activated protein kinase 8 isoform X1 [K04440; EC 2.7.11.24]
* mapk12a (131524817): mitogen-activated protein kinase 12 isoform X1 [K04441; EC 2.7.11.24]
* zgc:171775 (131532537): STKc_p38 domain-containing protein isoform X1 [K04441; EC 2.7.11.24]
* mapk12b (131539074): mitogen-activated protein kinase 12b [K04441; EC 2.7.11.24]
* mapk11 (131539076): mitogen-activated protein kinase 11 [K04441; EC 2.7.11.24]
* mapk13 (131545795): mitogen-activated protein kinase 13 isoform X1 [K04441; EC 2.7.11.24]
* mapk14a (131546272): mitogen-activated protein kinase 14A isoform X1 [K04441; EC 2.7.11.24]
* mapk14b (131549668): mitogen-activated protein kinase 14B isoform X1 [K04441; EC 2.7.11.24]
* akt1 (131523076): RAC-alpha serine/threonine-protein kinase [K04456; EC 2.7.11.1]
* akt2 (131524297): RAC-beta serine/threonine-protein kinase [K04456; EC 2.7.11.1]
* 131527534: RAC-alpha serine/threonine-protein kinase-like isoform X1 [K04456; EC 2.7.11.1]
* akt2l (131548207): v-akt murine thymoma viral oncogene homolog 2, like [K04456; EC 2.7.11.1]
* akt3b (131548459): RAC-gamma serine/threonine-protein kinase [K04456; EC 2.7.11.1]
* akt3a (131552423): RAC-gamma serine/threonine-protein kinase isoform X1 [K04456; EC 2.7.11.1]
* chuk (131552635): inhibitor of nuclear factor kappa-B kinase subunit alpha [K04467; EC 2.7.11.10]
* nlk1 (131536236): nemo-like kinase, type 1 [K04468; EC 2.7.11.24]
* nlk2 (131554074): serine/threonine-protein kinase NLK [K04468; EC 2.7.11.24]
* crebbpa (131529839): CREB-binding protein isoform X1 [K04498; EC 2.3.1.48]
* 131535882: CREB-binding protein-like isoform X1 [K04498; EC 2.3.1.48]
* ep300b (131537503): histone acetyltransferase p300 isoform X1 [K04498; EC 2.3.1.48]
* 131545307: LOW QUALITY PROTEIN: CREB-binding protein-like [K04498; EC 2.3.1.48]
* ep300a (131551344): histone acetyltransferase p300 isoform X1 [K04498; EC 2.3.1.48]
* smad10b (131521709): mothers against decapentaplegic homolog 4 [K04501]
* smad10a (131525891): mothers against decapentaplegic homolog 4 [K04501]
* smad4b (131540754): mothers against decapentaplegic homolog 4 [K04501]
* smad4a (131547803): mothers against decapentaplegic homolog 4 [K04501]
* ccnd1 (131544494): G1/S-specific cyclin-D1 isoform X1 [K04503]
* 131537713: insulin [K04526]
* ins (131541218): insulin [K04526]
* insb (131553957): preproinsulin b [K04526]
* insrb (131530059): insulin receptor b [K04527; EC 2.7.10.1]
* insra (131553823): insulin receptor a isoform X1 [K04527; EC 2.7.10.1]
* sod2 (131527688): superoxide dismutase, Fe-Mn family [K04564; EC 1.15.1.1]
* grm1b (131523116): metabotropic glutamate receptor 1 [K04603]
* grm1a (131527293): metabotropic glutamate receptor 1 [K04603]
* tgfbr1a (131522286): TGF-beta receptor type-1a [K04674; EC 2.7.11.30]
* tgfbr1b (131533107): TGF-beta receptor type-1b [K04674; EC 2.7.11.30]
* stat3 (131536411): signal transducer and activator of transcription 3 [K04692]
* tnfsf10 (131533294): tumor necrosis factor ligand superfamily member 10 [K04721]
* atm (131520335): serine-protein kinase ATM isoform X1 [K04728; EC 2.7.11.1]
* il7r (131528832): interleukin-7 receptor subunit alpha [K05072]
* igf1ra (131524230): insulin-like growth factor 1a receptor isoform X1 [K05087; EC 2.7.10.1]
* igf1rb (131543547): insulin-like growth factor 1b receptor isoform X1 [K05087; EC 2.7.10.1]
* il6 (131525177): interleukin 6 [K05405]
* il10 (131549391): interleukin-10 [K05443]
* igf1 (131539332): insulin-like growth factor I [K05459]
* 131524382: G2/mitotic-specific cyclin-B1-like isoform X1 [K05868]
* ccnb1 (131540050): G2/mitotic-specific cyclin-B1 [K05868]
* pdpk1b (131532993): 3-phosphoinositide dependent protein kinase 1b isoform X1 [K06276; EC 2.7.11.1]
* pdpk1a (131536992): 3-phosphoinositide-dependent protein kinase 1a isoform X1 [K06276; EC 2.7.11.1]
* cdkn2d (131542713): cyclin-dependent kinase inhibitor 2D [K06623]
* cdkn1bb (131534452): cyclin-dependent kinase inhibitor 1B [K06624]
* cdkn1ba (131538274): cyclin-dependent kinase inhibitor 1B [K06624]
* cdkn1a (131529620): cyclin-dependent kinase inhibitor 1 [K06625]
* cdkn1d (131538564): cyclin-dependent kinase inhibitor 1D [K06625]
* plk1 (131538200): serine/threonine-protein kinase PLK1 [K06631; EC 2.7.11.21]
* mdm2 (131539470): E3 ubiquitin-protein ligase Mdm2 isoform X1 [K06643; EC 2.3.2.27]
* irs4a (131529070): insulin receptor substrate 2 [K07187]
* irs2a (131542623): insulin receptor substrate 2 [K07187]
* irs4b (131543823): insulin receptor substrate 2 [K07187]
* irs2b (131547069): insulin receptor substrate 2 [K07187]
* 131543329: MFS transporter, SP family, solute carrier family 2 (facilitated glucose transporter), member 4 [K07191]
* prkaa2 (131527199): LOW QUALITY PROTEIN: 5'-AMP-activated protein kinase catalytic subunit alpha-2 [K07198; EC 2.7.11.31]
* prkaa1 (131541130): 5'-AMP-activated protein kinase catalytic subunit alpha-1 [K07198; EC 2.7.11.31]
* prkab2 (131532944): 5'-AMP-activated protein kinase, regulatory beta subunit [K07199]
* prkab1a (131548757): 5'-AMP-activated protein kinase, regulatory beta subunit [K07199]
* prkag2b (131522707): 5'-AMP-activated protein kinase, regulatory gamma subunit [K07200]
* prkag2a (131532959): 5'-AMP-activated protein kinase, regulatory gamma subunit [K07200]
* prkag1 (131542272): 5'-AMP-activated protein kinase, regulatory gamma subunit [K07200]
* prkag3b (131546694): 5'-AMP-activated protein kinase, regulatory gamma subunit [K07200]
* foxo1b (131548073): forkhead box protein O1 [K07201]
* foxo1a (131554252): forkhead box protein O1 [K07201]
* ikbkb (131545292): inhibitor of nuclear factor kappa-B kinase subunit beta [K07209; EC 2.7.11.10]
* stk11 (131525215): serine/threonine-protein kinase STK11 [K07298; EC 2.7.11.1]
* kras (131534236): GTPase KRas isoform X1 [K07827]
* zgc:55558 (131536821): GTPase KRas isoform X1 [K07827]
* nras (131545807): GTPase NRas [K07828]
* atg12 (131522282): ubiquitin-like protein ATG12 [K08336]
* zgc:92606 (131522293): gamma-aminobutyric acid receptor-associated protein-like 1 [K08341]
* gabarapl2 (131534009): gamma-aminobutyric acid receptor-associated protein-like 2 [K08341]
* gabarapa (131541265): GABA(A) receptor-associated protein a [K08341]
* gabarapb (131544921): GABA(A) receptor-associated protein b [K08341]
* araf (131541667): serine/threonine-protein kinase A-Raf isoform X1 [K08845; EC 2.7.11.1]
* plk2b (131546129): serine/threonine-protein kinase PLK2b [K08861; EC 2.7.11.21]
* plk2a (131548177): serine/threonine-protein kinase PLK2 [K08861; EC 2.7.11.21]
* plk3 (131521692): serine/threonine-protein kinase PLK3 [K08862; EC 2.7.11.21]
* plk4 (131522860): serine/threonine-protein kinase PLK4 [K08863; EC 2.7.11.21]
* csnk1e (131551264): casein kinase I [K08960; EC 2.7.11.1]
* foxg1a (131522736): forkhead box protein G [K09385]
* foxg1c (131524717): forkhead box protein G [K09385]
* foxg1b (131549630): forkhead box protein G [K09385]
* foxg1d (131552351): forkhead box protein G [K09385]
* foxo3a (131523110): forkhead box protein O3a [K09408]
* foxo3b (131527297): forkhead box protein O3B [K09408]
* ccng2 (131528468): cyclin-G2 [K10146]
* ccnd2a (131534119): G1/S-specific cyclin-D2a [K10151]
* ccnd2b (131539081): LOW QUALITY PROTEIN: G1/S-specific cyclin-D2b [K10151]
* fbxo32 (131521985): F-box only protein 32 [K10305]
* fbxo25 (131532054): F-box only protein 25 isoform X1 [K10305]
* rag1 (131534203): V(D)J recombination-activating protein 1 [K10628; EC 2.3.2.27]
* rag2 (131534976): recombination-activating protein 2 [K10988]
* sirt1 (131551763): NAD-dependent protein deacetylase sirtuin-1 [K11411; EC 2.3.1.286]
* setd7 (131552944): histone-lysine N-methyltransferase SETD7 [K11431; EC 2.1.1.364]
* prmt1 (131537894): protein arginine N-methyltransferase 1 [K11434; EC 2.1.1.319]
* usp7 (131536723): ubiquitin carboxyl-terminal hydrolase 7 isoform X1 [K11838; EC 3.4.19.12]
* foxo4 (131553063): forkhead box protein O4 [K12358]
* sgk2b (131521596): serine/threonine-protein kinase Sgk2b [K13302; EC 2.7.11.1]
* si:ch211-195b13.1 (131526179): STKc_SGK domain-containing protein [K13302; EC 2.7.11.1]
* sgk1 (131532422): serine/threonine-protein kinase Sgk1 isoform X1 [K13302; EC 2.7.11.1]
* sgk2a (131532017): serine/threonine-protein kinase Sgk2 [K13303; EC 2.7.11.1]
* sgk3 (131533546): serine/threonine-protein kinase Sgk3 [K13304; EC 2.7.11.1]
* tgfb1a (131520886): transforming growth factor, beta 1a [K13375]
* tgfb1b (131528700): transforming growth factor beta-1 proprotein isoform X1 [K13375]
* tgfb2 (131522136): transforming growth factor beta-2 proprotein [K13376]
* tgfb5 (131553788): transforming growth factor beta-2 proprotein [K13376]
* tgfb3 (131523556): LOW QUALITY PROTEIN: transforming growth factor beta-3 proprotein [K13377]
* homer2 (131524546): homer [K15010]
* homer1 (131528430): homer [K15010]
* 131531805: homer [K15010]
* homer1b (131540892): homer [K15010]
* homer3b (131549727): homer [K15010]
* bnip4 (131523221): BCL2 interacting protein 4 [K15464]
* zgc:73226 (131540115): BCL2/adenovirus E1B 19 kDa protein-interacting protein 3 [K15464]
* bnip3 (131551186): BCL2/adenovirus E1B 19 kDa protein-interacting protein 3 [K15464]
* bcl6ab (131533136): B-cell lymphoma 6 protein [K15618]
* bcl6aa (131542688): B-cell lymphoma 6 protein [K15618]
* irs1 (131520610): insulin receptor substrate 1-B isoform X1 [K16172]
* rbl2 (131534289): retinoblastoma-like protein 2 [K16332]
* bcl2l11 (131551987): Bcl-2-like protein 11 [K16341]
* klf2a (131529638): krueppel-like factor 2 [K17845]
* klf2b (131554371): krueppel-like factor 2 [K17845]
* foxo6a (131522615): forkhead box protein O6 [K17847]
* agap2 (131531686): arf-GAP with GTPase, ANK repeat and PH domain-containing protein 2 isoform X1 [K17848]
* ccnb2 (131543753): G2/mitotic-specific cyclin-B2 [K21770]
* ccnb3 (131543344): G2/mitotic-specific cyclin-B3 [K21771]
* smad3b (131524007): mothers against decapentaplegic homolog 3 [K23605]
* smad3a (131544049): mothers against decapentaplegic homolog 3 [K23605]
* si:ch73-6k14.2 (131549560): protein DEPP1 [K27679]
